Lipoprotein biosynthesis (signal peptide cleavage) in Desulfitobacterium metallireducens DSM 15288

Class: Protein modification. Proteins placed by automatic annotation (unreviewed entries).

Other members. Genes: lspA (DESME_12160, W0EAB8)
